A KEGG organism pathway
Organism: Burkholderia seminalis (Prokaryotes > Bacteria > Betaproteobacteria > Burkholderia)
The steps and any description are KEGG's general ones. This genome's genes are matched to them by orthology.

Reaction sequence 1:
1. 3-Phospho-D-glycerate => 3-Phosphonooxypyruvate. 3-Phospho-D-glycerate + NAD+ <=> 3-Phosphonooxypyruvate + NADH + H+ (R01513, EC 1.1.1.95). Catalysed by D-3-phosphoglycerate dehydrogenase / 2-oxoglutarate reductase: WJ12_15695, WJ12_29665, WJ12_31240, WJ12_28495.
2. 3-Phosphonooxypyruvate => O-Phospho-L-serine. O-Phospho-L-serine + 2-Oxoglutarate <=> 3-Phosphonooxypyruvate + L-Glutamate (R04173, EC 2.6.1.52). Catalysed by phosphoserine aminotransferase: WJ12_04830.
3. O-Phospho-L-serine => L-Serine. O-Phospho-L-serine + H2O <=> L-Serine + Orthophosphate (R00582, EC 3.1.3.3). Catalysed by phosphoserine phosphatase: WJ12_08915.

Reaction sequence 2 (genes listed for only part of it):
1. Glycine => L-Serine. 5,10-Methylenetetrahydrofolate + Glycine + H2O <=> Tetrahydrofolate + L-Serine (R00945, EC 2.1.2.1). Catalysed by glycine hydroxymethyltransferase: glyA (WJ12_03620), glyA (WJ12_31530).
2. L-Serine => Hydroxypyruvate. Reaction R00588. No gene is listed for this step.
3. Hydroxypyruvate => D-Glycerate. D-Glycerate + NAD+ <=> Hydroxypyruvate + NADH + H+ (R01388, EC 1.1.1.29). Catalysed by glycerate dehydrogenase: WJ12_08375.
4. D-Glycerate => 2-Phospho-D-glycerate. Reaction R08572. No gene is listed for this step.
5. 2-Phospho-D-glycerate <=> Phosphoenolpyruvate. 2-Phospho-D-glycerate <=> Phosphoenolpyruvate + H2O (R00658, EC 4.2.1.11). Catalysed by enolase 1/2/3: eno (WJ12_10625).
6. Phosphoenolpyruvate => Oxaloacetate. Orthophosphate + Oxaloacetate <=> H2O + Phosphoenolpyruvate + CO2 (R00345, EC 4.1.1.31). Catalysed by phosphoenolpyruvate carboxylase: WJ12_12200.
7. Oxaloacetate => (S)-Malate. (S)-Malate + NAD+ <=> Oxaloacetate + NADH + H+ (R00342, EC 1.1.1.37). Catalysed by malate dehydrogenase: WJ12_25065.
8. (S)-Malate => L-Malyl-CoA. Reaction R01256. No gene is listed for this step.
9. L-Malyl-CoA => Glyoxylate. Reaction R00473. No gene is listed for this step.
10. Glyoxylate => Glycine. Reaction R00588. No gene is listed for this step.

Reaction sequence 3 (genes listed for only part of it):
1. Formaldehyde => Glycerone. Reaction R01440. No gene is listed for this step.
2. Glycerone => Glycerone phosphate. ATP + Glycerone <=> ADP + Glycerone phosphate (R01011, EC 2.7.1.29). Catalysed by triose/dihydroxyacetone kinase / FAD-AMP lyase (cyclizing): WJ12_19000.
3. Glycerone phosphate <=> D-Fructose 1,6-bisphosphate. D-Fructose 1,6-bisphosphate <=> Glycerone phosphate + D-Glyceraldehyde 3-phosphate (R01068, EC 4.1.2.13). Catalysed by fructose-bisphosphate aldolase, class II: WJ12_13165.
4. D-Fructose 1,6-bisphosphate => D-Fructose 6-phosphate. D-Fructose 1,6-bisphosphate + H2O <=> D-Fructose 6-phosphate + Orthophosphate (R00762, EC 3.1.3.11). Catalysed by fructose-1,6-bisphosphatase I: WJ12_04685.

Further reactions:
  Acetate <=> Acetyl phosphate. ATP + Acetate <=> ADP + Acetyl phosphate (R00315, EC 2.7.2.1). Catalysed by acetate kinase: WJ12_16190, WJ12_16455.
  Acetyl phosphate <=> Acetyl-CoA. Acetyl-CoA + Orthophosphate <=> CoA + Acetyl phosphate (R00230, EC 2.3.1.8). Catalysed by phosphate acetyltransferase: WJ12_16215, WJ12_16460.
  Acetate <=> Acetyl-CoA. ATP + Acetate + CoA <=> AMP + Diphosphate + Acetyl-CoA (R00235, EC 6.2.1.1). Catalysed by acetyl-CoA synthetase: WJ12_30880, WJ12_18680, WJ12_06460, WJ12_11085.
  (2R)-3-Sulfolactate => 3-Sulfopyruvate. (2R)-3-Sulfolactate + NAD+ <=> 3-Sulfopyruvate + NADH + H+ (R07136, EC 1.1.1.37). Catalysed by malate dehydrogenase: WJ12_25065.
  D-Fructose 6-phosphate => D-Fructose 1,6-bisphosphate. ATP + D-Fructose 6-phosphate <=> ADP + D-Fructose 1,6-bisphosphate (R00756, EC 2.7.1.11). Catalysed by 6-phosphofructokinase 2: WJ12_16280.
  L-Serine => 5,10-Methylenetetrahydromethanopterin. L-Serine + 5,6,7,8-Tetrahydromethanopterin <=> 5,10-Methylenetetrahydromethanopterin + Glycine + H2O (R09099, EC 2.1.2.1). Catalysed by glycine hydroxymethyltransferase: glyA.
  2-Phospho-D-glycerate <=> 3-Phospho-D-glycerate (R01518, EC 5.4.2.11). Catalysed by 2,3-bisphosphoglycerate-dependent phosphoglycerate mutase: gpmA (WJ12_14355); 2,3-bisphosphoglycerate-dependent phosphoglycerate mutase: WJ12_03050.
  Formate => CO2. Formate + NAD+ <=> H+ + CO2 + NADH (R00519, EC 1.17.1.9). Catalysed by formate dehydrogenase: WJ12_17200; formate dehydrogenase major subunit: WJ12_25345, WJ12_25350, WJ12_04775; formate dehydrogenase iron-sulfur subunit: WJ12_25355, WJ12_04780; formate dehydrogenase subunit delta: WJ12_04770; formate dehydrogenase subunit gamma: WJ12_25360, WJ12_04785.
  Pyruvate => Phosphoenolpyruvate. ATP + Pyruvate + H2O <=> AMP + Phosphoenolpyruvate + Orthophosphate (R00199, EC 2.7.9.2). Catalysed by pyruvate, water dikinase: WJ12_10050.
  Methylamine => Formaldehyde. Methylamine + H2O + 2 Amicyanin <=> Formaldehyde + Ammonia + 2 Reduced amicyanin + 2 H+ (R00606, EC 1.4.9.1). Catalysed by methylamine dehydrogenase light chain: WJ12_31395; methylamine dehydrogenase heavy chain: WJ12_31410.
  Formaldehyde => Formate. Formaldehyde + NAD+ + H2O <=> Formate + NADH + H+ (R00604, EC 1.2.1.46). Catalysed by glutathione-independent formaldehyde dehydrogenase: WJ12_31585.
  S-(Hydroxymethyl)glutathione => S-Formylglutathione. S-(Hydroxymethyl)glutathione + NAD+ <=> S-Formylglutathione + NADH + H+ (R06983, EC 1.1.1.284). Catalysed by S-(hydroxymethyl)glutathione dehydrogenase / alcohol dehydrogenase: WJ12_13050.
  S-Formylglutathione => Formate. S-Formylglutathione + H2O <=> Formate + Glutathione (R00527, EC 3.1.2.12). Catalysed by S-formylglutathione hydrolase: WJ12_13045.

This pathway is Methane metabolism - Burkholderia seminalis.
KEGG pathway bsem00680
Class: Metabolism > Energy metabolism

Modules complete in this genome:
  Serine biosynthesis, glycerate-3P => serine (M00020)
